NAD(+) biosynthesis in Longimonas halophila

Class: Cofactor biosynthesis. Proteins placed by automatic annotation (unreviewed entries).

Sub-pathway: iminoaspartate from L-aspartate (oxidase route)
Step 1 of 1: L-aspartate oxidase (EC 1.4.3.16). Genes: CRI93_01920 (A0A2H3NQF4)
  L-aspartate + O2 = iminosuccinate + H2O2 [RHEA:25876]

Sub-pathway: nicotinate D-ribonucleotide from nicotinate
Step 1 of 1: nicotinate phosphoribosyltransferase (EC 6.3.4.21). Genes: CRI93_05285 (A0A2H3NU28)
  5-phospho-alpha-D-ribose 1-diphosphate + nicotinate + ATP + H2O = nicotinate beta-D-ribonucleotide + ADP + phosphate + diphosphate [RHEA:36163]

Sub-pathway: deamido-NAD(+) from nicotinate D-ribonucleotide
Step 1 of 1: nicotinate-nucleotide adenylyltransferase (EC 2.7.7.18). Genes: nadD (CRI93_05530, A0A2H3NYN0)
  nicotinate beta-D-ribonucleotide + ATP + H(+) = deamido-NAD(+) + diphosphate [RHEA:22860]

Sub-pathway: NAD(+) from deamido-NAD(+) (L-Gln route)
Step 1 of 1: NAD(+) synthase (glutamine-hydrolyzing) (EC 6.3.5.1). Genes: nadE (CRI93_09335, A0A2H3P657)
  deamido-NAD(+) + L-glutamine + ATP + H2O = L-glutamate + AMP + diphosphate + NAD(+) + H(+) [RHEA:24384]

Sub-pathway: quinolinate from iminoaspartate
Step 1 of 1: quinolinate synthase (EC 2.5.1.72). Genes: nadA (CRI93_10010, A0A2H3P4M1)
  iminosuccinate + dihydroxyacetone phosphate = quinolinate + phosphate + 2 H2O + H(+) [RHEA:25888]

Not placed at a step:
Other members. Genes: nadC (CRI93_11120, A0A2H3NJX8)
